Flagellar assembly - Desulfolithobacter dissulfuricans
KEGG pathway ddu02040
Organism: Desulfolithobacter dissulfuricans (Prokaryotes > Bacteria > Thermodesulfobacteriota > Desulfolithobacter)
Projected from a reference pathway through KEGG orthologs, so not all of it need apply to this organism.
Class: Cellular Processes > Cell motility

## Genes
- fliE (GF1_09280): flagellar hook-basal body complex protein FliE [K02408]
- fliF (GF1_09270): flagellar M-ring protein [K02409]
- fliG (GF1_09260): flagellar motor switch protein FliG [K02410]
- GF1_09250: hypothetical protein [K02411]
- fliI (GF1_09240): flagellum-specific ATP synthase FliI [K02412; EC 7.4.2.8]
- GF1_09230: hypothetical protein [K02413]
- fliL (GF1_09150): flagellar basal body-associated protein FliL [K02415]
- fliM (GF1_09140): flagellar motor switch protein FliM [K02416]
- GF1_09130: hypothetical protein [K02417]
- GF1_09120: hypothetical protein [K02418]
- fliP (GF1_09110): flagellar biosynthetic protein FliP [K02419]
- fliQ (GF1_09060): flagellar biosynthetic protein FliQ [K02420]
- fliR (GF1_09050): flagellar biosynthetic protein FliR [K02421]
- flhA (GF1_09030): flagellar biosynthesis protein FlhA [K02400]
- GF1_09040: flagellar biosynthesis protein FlhB [K02401]
- GF1_08960: hypothetical protein [K02386]
- flgB (GF1_09300): flagellar basal body rod protein FlgB [K02387]
- flgC (GF1_09290): flagellar basal-body rod protein FlgC [K02388]
- flgE (GF1_09180): flagellar hook protein FlgE [K02390]
- flgF (GF1_08980): flagellar basal-body rod protein FlgF [K02391]
- flgG (GF1_08970): flagellar basal-body rod protein FlgG [K02392]
- flgH (GF1_08950): flagellar L-ring protein [K02393]
- flgI (GF1_08940): flagellar P-ring protein [K02394]
- flgK (GF1_08890): flagellar hook-associated protein 1 [K02396]
- flgL (GF1_08880): flagellar hook-associated protein FlgL [K02397]
- fliC_1 (GF1_08700): flagellin [K02406]
- fliC_2 (GF1_08710): flagellin [K02406]
- fliD (GF1_08680): flagellar hook-associated protein 2 [K02407]
- fliS (GF1_08670): flagellar protein FliS [K02422]
- motA-1 (GF1_09170): chemotaxis protein MotA [K02556]
- motB (GF1_09160): chemotaxis protein MotB [K02557]
- GF1_08920: hypothetical protein [K02398]
- GF1_18920: hypothetical protein [K03086]
- rpoD (GF1_25950): RNA polymerase sigma factor RpoD [K03086]
- rpoN (GF1_31740): RNA polymerase sigma-54 factor [K03092]
- fliA (GF1_09000): DNA-directed RNA polymerase sigma-70 factor [K02405]
